Glycerol degradation via glycerol kinase pathway in Limosilactobacillus rudii

Class: Polyol metabolism. Proteins placed by automatic annotation (unreviewed entries).

Sub-pathway: sn-glycerol 3-phosphate from glycerol
Step 1 of 1: glycerol kinase (EC 2.7.1.30). Genes: glpK (H5S09_02480, A0A7W3UJP0)
  glycerol + ATP = sn-glycerol 3-phosphate + ADP + H(+) [RHEA:21644]
